A KEGG organism pathway
Organism: Fructilactobacillus myrtifloralis (Prokaryotes > Bacteria > Bacilli > Fructilactobacillus)
Projected from a reference pathway through KEGG orthologs, so not all of it need apply to this organism.
Only part of this genome's gene assignments is listed here.

[Reactions]
  Isochorismate => 2-Succinyl-5-enolpyruvyl-6-hydroxy-3-cyclohexene-1-carboxylate. Isochorismate + 2-Oxoglutarate <=> 2-Succinyl-5-enolpyruvyl-6-hydroxy-3-cyclohexene-1-carboxylate + CO2 (R08165, EC 2.2.1.9). Catalysed by 2-succinyl-5-enolpyruvyl-6-hydroxy-3-cyclohexene-1-carboxylate synthase: menD (M3M35_04410).
  2-Succinyl-5-enolpyruvyl-6-hydroxy-3-cyclohexene-1-carboxylate => (1R,6R)-6-Hydroxy-2-succinylcyclohexa-2,4-diene-1-carboxylate. 2-Succinyl-5-enolpyruvyl-6-hydroxy-3-cyclohexene-1-carboxylate <=> (1R,6R)-6-Hydroxy-2-succinylcyclohexa-2,4-diene-1-carboxylate + Pyruvate (R08166, EC 4.2.99.20). Catalysed by 2-succinyl-6-hydroxy-2,4-cyclohexadiene-1-carboxylate synthase: menH (M3M35_04415).
  2-Succinylbenzoyl-CoA <=> 1,4-Dihydroxy-2-naphthoyl-CoA. 2-Succinylbenzoyl-CoA <=> 1,4-Dihydroxy-2-naphthoyl-CoA + H2O (R07263, EC 4.1.3.36). Catalysed by naphthoate synthase: menB (M3M35_04555).
  1,4-Dihydroxy-2-naphthoyl-CoA => 1,4-Dihydroxy-2-naphthoate. 1,4-Dihydroxy-2-naphthoyl-CoA + H2O <=> 1,4-Dihydroxy-2-naphthoate + CoA (R07262, EC 3.1.2.28). Catalysed by 1,4-dihydroxy-2-naphthoyl-CoA hydrolase: M3M35_04550.

Name of this pathway: Ubiquinone and other terpenoid-quinone biosynthesis - Fructilactobacillus myrtifloralis
KEGG pathway fmt00130
Class: Metabolism > Metabolism of cofactors and vitamins
